Glycerolipid metabolism - Gordonia pseudamarae
KEGG pathway gpd00561
Organism: Gordonia pseudamarae (Prokaryotes > Bacteria > Actinomycetota > Gordonia)
Projected from a reference pathway through KEGG orthologs, so not all of it need apply to this organism.
Class: Metabolism > Lipid metabolism

Acylglycerol degradation (module M00098, complete in this genome):
(1) Triacylglycerol => 1,2-Diacyl-sn-glycerol. Triacylglycerol + H2O <=> 1,2-Diacyl-sn-glycerol + Fatty acid (R02250, EC 3.1.1.3). Catalysed by triacylglycerol lipase: GII33_05380.
(2) 1,2-Diacyl-sn-glycerol => 1-Acylglycerol. 1,2-Diacyl-sn-glycerol + H2O <=> 1-Acylglycerol + Fatty acid (R02687, EC 3.1.1.3). Catalysed by triacylglycerol lipase: GII33_05380.
(3) 1-Acylglycerol => Glycerol. 1-Acylglycerol + H2O <=> Glycerol + Fatty acid (R01351, EC 3.1.1.23). Catalysed by acylglycerol lipase: GII33_10055.

Further reactions:
sn-Glycerol 3-phosphate => 1-Acyl-sn-glycerol 3-phosphate. sn-Glycerol 3-phosphate + Acyl-CoA <=> 1-Acyl-sn-glycerol 3-phosphate + CoA (R00851, EC 2.3.1.15). Catalysed by glycerol-3-phosphate O-acyltransferase: GII33_08590.
1-Acyl-sn-glycerol 3-phosphate => Phosphatidate. Phosphatidate + CoA <=> 1-Acyl-sn-glycerol 3-phosphate + Acyl-CoA (R02241, EC 2.3.1.51). Catalysed by 1-acyl-sn-glycerol-3-phosphate acyltransferase: GII33_00315, GII33_13500.
1,2-Diacyl-sn-glycerol => Triacylglycerol. Triacylglycerol + CoA <=> 1,2-Diacyl-sn-glycerol + Acyl-CoA (R02251, EC 2.3.1.20). Catalysed by wax synthase / diacylglycerol O-acyltransferase: GII33_02545, GII33_04895, GII33_05640, GII33_08600, GII33_16810; diacylglycerol O-acyltransferase / trehalose O-mycolyltransferase / mycolyltransferase Ag85: GII33_17610, GII33_22105.
sn-Glycerol 3-phosphate => Glycerol. sn-Glycerol 3-phosphate + H2O <=> Glycerol + Orthophosphate (R00841, EC 3.1.3.21). Catalysed by glycerol-1-phosphatase: GII33_12620.
Glycerol => sn-Glycerol 3-phosphate. ATP + Glycerol <=> ADP + sn-Glycerol 3-phosphate (R00847, EC 2.7.1.30). Catalysed by glycerol kinase: glpK (GII33_07420).
Digalactosyl-diacylglycerol => 1,2-Diacyl-3-beta-D-galactosyl-sn-glycerol. Digalactosyl-diacylglycerol + H2O <=> 1,2-Diacyl-3-beta-D-galactosyl-sn-glycerol + D-Galactose (R04470, EC 3.2.1.22). Catalysed by alpha-galactosidase: GII33_16305.
D-Glyceraldehyde <=> D-Glycerate. D-Glyceraldehyde + NAD+ + H2O <=> D-Glycerate + NADH + H+ (R01752, EC 1.2.1.3). Catalysed by aldehyde dehydrogenase (NAD+): GII33_02970, GII33_04160, GII33_04615, GII33_05865, GII33_06410, GII33_14960, GII33_17760, GII33_19065, GII33_19860, GII33_19935.
D-Glycerate => 2-Phospho-D-glycerate. D-Glycerate + ATP <=> 2-Phospho-D-glycerate + ADP (R08572, EC 2.7.1.165). Catalysed by glycerate 2-kinase: GII33_13625.

Modules complete in this genome:
Acylglycerol degradation (M00098)
